Tyrosine metabolism - Pantoea stewartii subsp. stewartii
KEGG pathway pstw00350
Organism: Pantoea stewartii subsp. stewartii (Prokaryotes > Bacteria > Enterobacteria > Pantoea)
Genes are placed on KEGG's reference pathway by orthology. The organism may not use every step.
Class: Metabolism > Amino acid metabolism

## Reactions
L-Tyrosine <=> 3-(4-Hydroxyphenyl)pyruvate. L-Tyrosine + 2-Oxoglutarate <=> 3-(4-Hydroxyphenyl)pyruvate + L-Glutamate (R00734, EC 2.6.1.1, 2.6.1.57, 2.6.1.9). Catalysed by aspartate aminotransferase: DSJ_09630; histidinol-phosphate aminotransferase: DSJ_15870; aromatic-amino-acid transaminase: DSJ_03130.
Succinate semialdehyde => Succinate. Succinate semialdehyde + NAD+ + H2O <=> Succinate + NADH + H+ (R00713, EC 1.2.1.16). Catalysed by succinate-semialdehyde dehydrogenase / glutarate-semialdehyde dehydrogenase: DSJ_09830, gabD (DSJ_11555).
Succinate semialdehyde => Succinate. Succinate semialdehyde + NADP+ + H2O <=> Succinate + NADPH + H+ (R00714, EC 1.2.1.16, 1.2.1.79). Catalysed by succinate-semialdehyde dehydrogenase / glutarate-semialdehyde dehydrogenase: DSJ_09830, gabD.
3,4-Dihydroxyphenylethyleneglycol <=> 3,4-Dihydroxymandelaldehyde. 3,4-Dihydroxyphenylethyleneglycol + NAD+ <=> 3,4-Dihydroxymandelaldehyde + NADH + H+ (R04880, EC 1.1.1.1). Catalysed by S-(hydroxymethyl)glutathione dehydrogenase / alcohol dehydrogenase: DSJ_16345; acetaldehyde dehydrogenase / alcohol dehydrogenase: DSJ_14700; alcohol dehydrogenase, propanol-preferring: DSJ_06835.
